Non-phosphorylated Entner-Doudoroff pathway in Hymenobacter swuensis DY53

Genome GCF_000576555.1 (Bacteroidota); 8 of 11 orthologous groups present.

- Gdh, Glucose 1-dehydrogenase (COG1063; EC 1.1.1.47): HSW_RS10905 (WP_044004539.1, 384 aa), HSW_RS11305 (WP_044002011.1, 410 aa), HSW_RS17820 (WP_044003104.1, 387 aa)
- Gld, Glucose 1-dehydrogenase (COG2303; EC 1.1.5.9): HSW_RS08275 (WP_044001546.1, 558 aa), HSW_RS20005 (WP_231501326.1, 680 aa), HSW_RS20890 (WP_081768540.1, 559 aa)
- Gnl, Gluconolactonase (COG3386; EC 3.1.1.17): HSW_RS02185 (WP_044000648.1, 309 aa), HSW_RS07855 (WP_044001487.1, 337 aa), HSW_RS07860 (WP_044001488.1, 363 aa), HSW_RS07905 (WP_197031965.1, 335 aa), HSW_RS08610 (WP_044001591.1, 480 aa), HSW_RS20220 (WP_081768522.1, 399 aa)
- GntF, Gluconate kinase (COG1070; EC 2.7.1.12): HSW_RS20425 (WP_052346689.1, 512 aa)
- Gad, Gluconate dehydratase (COG4948; EC 4.2.1.39): HSW_RS06570 (WP_044001296.1, 336 aa), HSW_RS15310 (WP_044002630.1, 356 aa)
- CutA, Glyceraldehyde dehydrogenase large chain (COG1529; EC 1.2.99.8): HSW_RS05765 (WP_044001195.1, 741 aa), HSW_RS08575 (WP_052346260.1, 780 aa), HSW_RS09725 (WP_044001777.1, 744 aa)
- CutB, Glyceraldehyde dehydrogenase medium chain (COG1319; EC 1.2.99.8): HSW_RS08570 (WP_044001586.1, 327 aa), HSW_RS09720 (WP_044001776.1, 340 aa)
- CutC, Glyceraldehyde dehydrogenase small chain (COG2080; EC 1.2.99.8): HSW_RS08565 (WP_052346259.1, 210 aa), HSW_RS09715 (WP_044001775.1, 177 aa)
Not found in this genome: GntK (COG3265), GckA (COG2379), GarK (COG1929)
